A KEGG organism pathway
Organism: Bordetella bronchiseptica S798 (Prokaryotes > Bacteria > Betaproteobacteria > Bordetella)
Derived from the reference map by orthology, which does not show that the pathway is active here.

Reactions
L-Glutamate => L-Glutamyl 5-phosphate. ATP + L-Glutamate <=> ADP + L-Glutamyl 5-phosphate (R00239, EC 2.7.2.11). Catalysed by glutamate 5-kinase: proB (BBS798_0306).
L-Glutamyl 5-phosphate => L-Glutamate 5-semialdehyde. L-Glutamate 5-semialdehyde + Orthophosphate + NADP+ <=> L-Glutamyl 5-phosphate + NADPH + H+ (R03313, EC 1.2.1.41). Catalysed by glutamate-5-semialdehyde dehydrogenase: proA (BBS798_3212).

The pathway described above: Carbapenem biosynthesis - Bordetella bronchiseptica S798
KEGG pathway bbx00332
Class: Metabolism > Biosynthesis of other secondary metabolites

Carbapenems are broad-spectrum beta-lactam antibiotics, which are often considered as the antibiotics of last resort. A naturally occurring carbapenem, thienamycin, was first discovered in Streptomyces cattleya. This diagram shows how a simple carbapenem, carbapenem-3-carboxylate, is synthesized from malonyl-CoA and pyrroline-5-carboxylate. For structurally complex carbapenems, such as thienamycin, olivanic acid, epi-thienamycin and carbapenems of the OA-6129 group, uncertainty remains about the mechanism and timing for the inversion of the C-5 carbapenam bridgehead, the desaturation of the C-2/C-3 bond and the attachment of the C-2 and C-6 side chains.
